Butanoate metabolism - Dietzia cinnamea
KEGG pathway dcd00650
Organism: Dietzia cinnamea (Prokaryotes > Bacteria > Actinomycetota > Dietzia)
Projected from a reference pathway through KEGG orthologs, so not all of it need apply to this organism.
Only part of this genome's gene assignments is listed here.
Class: Metabolism > Carbohydrate metabolism

[Reactions]
- Acetyl-CoA <=> Acetoacetyl-CoA. 2 Acetyl-CoA <=> CoA + Acetoacetyl-CoA (R00238, EC 2.3.1.9). Catalysed by acetyl-CoA C-acetyltransferase: VYL96_14190.
- Succinate <=> Fumarate. Quinone + Succinate <=> Hydroquinone + Fumarate (R02164, EC 1.3.5.1). Catalysed by succinate dehydrogenase flavoprotein subunit: VYL96_09045; succinate dehydrogenase iron-sulfur subunit: VYL96_04575.
- Pyruvate => (S)-2-Acetolactate. (S)-2-Acetolactate + CO2 <=> 2 Pyruvate (R00226, EC 2.2.1.6). Catalysed by acetolactate synthase I/III small subunit: ilvN (VYL96_09285).
